Citrulline-nitric oxide cycle

Organism: Gossypium raimondii
Source: Plant Reactome R-GRA-5633340; GO: nitric oxide biosynthetic process (GO:0006809)

Inferred computationally, by protein orthology, from the curated rice pathway; names of forms and residue numbers follow that pathway's proteins.

Part of: Amino acid metabolism

Steps (the source gives no order; links and order are inferred where one step's product is used by another):

1. L-arginine+NADPH+H++oxygen->L-citrulline+nitric oxide+NADP++H2O
Inputs: L-Arg + NADPH + H+ + O2
Outputs: L-Cit + NO + NADP+ + H2O
Location: plastid stroma
Catalysed by: LOC105764892, nitric-oxide synthase activity (EC 1.14.13.39)
Where:
  L-Arg = L-argininium(1+)
  L-Cit = L-citrulline zwitterion
  NO = nitric oxide
Leads to: step 2

2. Conversion of L-citrulline to L-argininosuccinate
Inputs: L-Asp + L-Cit + ATP
Outputs: N-(L-Arginino)succinate + PPi + adenosine 5'-monophosphate
Location: plastid stroma
Catalysed by: LOC105786355, argininosuccinate synthase activity (EC 6.3.4.5)
Where:
  L-Asp = L-aspartate(1-)
  N-(L-Arginino)succinate = (N(omega)-L-arginino)succinate(1-)

Members (2): LOC105764892, LOC105786355